Urate degradation in Nicotiana attenuata

Class: Purine metabolism. Proteins placed by automatic annotation (unreviewed entries).

Sub-pathway: (S)-allantoin from urate
Step 1 of 3: factor independent urate hydroxylase (EC 1.7.3.3). Genes: URIC1 (A4A49_30624, A0A314KJ38)
  urate + O2 + H2O = 5-hydroxyisourate + H2O2 [RHEA:21368]
